# Ribosome - Prionailurus bengalensis (leopard cat)
KEGG pathway pbg03010
Organism: Prionailurus bengalensis (leopard cat) (Eukaryotes > Animals > Mammals > Carnivora)
The steps and any description are KEGG's general ones. This genome's genes are matched to them by orthology.
Class: Genetic Information Processing > Translation

[Genes]
- 122486251: 18S ribosomal RNA [K01979]
- 122486190: large subunit 5.8S ribosomal RNA [K01986]
- MRPL1 (122478756): large subunit ribosomal protein L1 [K02863]
- MRPL10 (122485440): large subunit ribosomal protein L10 [K02864]
- 122477040: large subunit ribosomal protein L10Ae [K02865]
- RPL10A (122490333): large subunit ribosomal protein L10Ae [K02865]
- MRPL11 (122484018): large subunit ribosomal protein L11 [K02867]
- RPL11 (122482082): large subunit ribosomal protein L11e [K02868]
- MRPL13 (122495761): large subunit ribosomal protein L13 [K02871]
- RPL13A (122494816): large subunit ribosomal protein L13Ae [K02872]
- RPL13 (122494614): large subunit ribosomal protein L13e [K02873]
- MRPL14 (122489565): large subunit ribosomal protein L14 [K02874]
- RPL14 (122492124): large subunit ribosomal protein L14e [K02875]
- MRPL15 (122495415): large subunit ribosomal protein L15 [K02876]
- RPL15 (122492049): large subunit ribosomal protein L15e [K02877]
- MRPL16 (122483821): large subunit ribosomal protein L16 [K02878]
- MRPL17 (122483505): large subunit ribosomal protein L17 [K02879]
- 122483507: large subunit ribosomal protein L17 [K02879]
- MRPL18 (122490149): large subunit ribosomal protein L18 [K02881]
- RPL18A (122487080): large subunit ribosomal protein L18Ae [K02882]
- RPL18 (122494878): large subunit ribosomal protein L18e [K02883]
- MRPL19 (122497073): large subunit ribosomal protein L19 [K02884]
- RPL19 (122485469): large subunit ribosomal protein L19e [K02885]
- MRPL2 (122489539): large subunit ribosomal protein L2 [K02886]
- MRPL20 (122479794): large subunit ribosomal protein L20 [K02887]
- MRPL21 (122484088): large subunit ribosomal protein L21 [K02888]
- RPL21 (122480877): 60S ribosomal protein L21 [K02889]
- MRPL22 (122493247): large subunit ribosomal protein L22 [K02890]
- 122477844: large subunit ribosomal protein L22e [K02891]
- RPL22 (122479859): large subunit ribosomal protein L22e [K02891]
- RPL22L1 (122491738): large subunit ribosomal protein L22e [K02891]
- MRPL23 (122484129): large subunit ribosomal protein L23 [K02892]
- 122473746: 60S ribosomal protein L23a-like [K02893]
- RPL23 (122485462): large subunit ribosomal protein L23e [K02894]
- MRPL24 (122476083): large subunit ribosomal protein L24 [K02895]
- 122467761: large subunit ribosomal protein L24e [K02896]
- RSL24D1 (122468619): large subunit ribosomal protein L24e [K02896]
- 122478965: large subunit ribosomal protein L24e [K02896]
- RPL24 (122491385): large subunit ribosomal protein L24e [K02896]
- 122474404: large subunit ribosomal protein L26e [K02898]
- RPL26 (122484936): large subunit ribosomal protein L26e [K02898]
- RPL26L1 (122492201): large subunit ribosomal protein L26e [K02898]
- MRPL27 (122485381): large subunit ribosomal protein L27 [K02899]
- 122479528: uncharacterized protein LOC122479528 [K02900]
- RPL27A (122483539): 60S ribosomal protein L27a [K02900]
- 122480597: 60S ribosomal protein L27-like [K02901]
- 122485505: 60S ribosomal protein L27 [K02901]
- MRPL28 (122471933): large subunit ribosomal protein L28 [K02902]
- 122483278: 60S ribosomal protein L28-like [K02903]
- MRPL3 (122491994): large subunit ribosomal protein L3 [K02906]
- MRPL30 (122496728): large subunit ribosomal protein L30 [K02907]
- 122483563: 60S ribosomal protein L30-like [K02908]
- 122486441: 60S ribosomal protein L30-like [K02908]
- RPL30 (122495643): 60S ribosomal protein L30 isoform X1 [K02908]
- 122478861: 60S ribosomal protein L31-like [K02910]
- MRPL32 (122487699): large subunit ribosomal protein L32 [K02911]
- 122491393: 60S ribosomal protein L32-like [K02912]
- MRPL33 (122497314): large subunit ribosomal protein L33 [K02913]
- MRPL34 (122487057): large subunit ribosomal protein L34 [K02914]
- RPL34 (122477652): large subunit ribosomal protein L34e [K02915]
- 122480834: large subunit ribosomal protein L35 [K02916]
- MRPL35 (122497132): large subunit ribosomal protein L35 [K02916]
- 122495056: 60S ribosomal protein L35a-like [K02917]
- 122475904: LOW QUALITY PROTEIN: 60S ribosomal protein L35-like [K02918]
- MRPL36 (122495700): large subunit ribosomal protein L36 [K02919]
- RPL36 (122486766): large subunit ribosomal protein L36e [K02920]
- 122481002: large subunit ribosomal protein L37e [K02922]
- RPL37 (122494283): large subunit ribosomal protein L37e [K02922]
- 122479679: large subunit ribosomal protein L38e [K02923]
- RPL38 (122485850): large subunit ribosomal protein L38e [K02923]
- RPL39 (122477194): 60S ribosomal protein L39 [K02924]
- 122480797: LOW QUALITY PROTEIN: 60S ribosomal protein L39-like [K02924]
- RPL3L (122471834): large subunit ribosomal protein L3e [K02925]
- RPL3 (122472774): large subunit ribosomal protein L3e [K02925]
- MRPL4 (122486850): large subunit ribosomal protein L4 [K02926]
- UBA52 (122487115): ubiquitin-large subunit ribosomal protein L40e [K02927]
- 122476093: 60S ribosomal protein L36a-like [K02929]
- 122477650: 60S ribosomal protein L36a-like isoform X1 [K02929]
- RPL4 (122468484): large subunit ribosomal protein L4e [K02930]
- 122480180: LOW QUALITY PROTEIN: 60S ribosomal protein L5-like [K02932]
- RPL5 (122480779): 60S ribosomal protein L5 isoform X1 [K02932]
- 122491749: 60S ribosomal protein L5-like [K02932]
- RPL6 (122470239): 60S ribosomal protein L6 [K02934]
- MRPL12 (122485943): large subunit ribosomal protein L7/L12 [K02935]
- RPL7A (122475153): large subunit ribosomal protein L7Ae [K02936]
- RPL7 (122495490): large subunit ribosomal protein L7e [K02937]
- 122475766: large subunit ribosomal protein L8e [K02938]
- RPL8 (122495961): large subunit ribosomal protein L8e [K02938]
- MRPL9 (122481179): large subunit ribosomal protein L9 [K02939]
- RPL9 (122466969): large subunit ribosomal protein L9e [K02940]
- 122490950: large subunit ribosomal protein L9e [K02940]
- RPLP0 (122470297): large subunit ribosomal protein LP0 [K02941]
- RPLP1 (122467604): 60S acidic ribosomal protein P1 [K02942]
- 122479383: 60S acidic ribosomal protein P1-like [K02942]
- 122496118: LOW QUALITY PROTEIN: 60S acidic ribosomal protein P1-like [K02942]
- RPLP2 (122484161): large subunit ribosomal protein LP2 [K02943]
- MRPS10 (122489520): small subunit ribosomal protein S10 [K02946]
- RPS10 (122489433): small subunit ribosomal protein S10e [K02947]
- MRPS11 (122468251): small subunit ribosomal protein S11 [K02948]
- 122472630: 40S ribosomal protein S11-like [K02949]
- 122487849: 40S ribosomal protein S11-like [K02949]
- MRPS12 (122494080): small subunit ribosomal protein S12 [K02950]
- RPS12 (122490004): small subunit ribosomal protein S12e [K02951]
- RPS13 (122483599): small subunit ribosomal protein S13e [K02953]
- MRPS14 (122476146): small subunit ribosomal protein S14 [K02954]
- 122481439: small subunit ribosomal protein S14e [K02955]
- RPS14 (122493422): small subunit ribosomal protein S14e [K02955]
- MRPS15 (122480289): small subunit ribosomal protein S15 [K02956]
- 122470064: 40S ribosomal protein S15a-like [K02957]
- 122485211: 40S ribosomal protein S15a-like [K02957]
- RPS15 (122488601): small subunit ribosomal protein S15e [K02958]
- 122495184: small subunit ribosomal protein S15e [K02958]
- MRPS16 (122492886): small subunit ribosomal protein S16 [K02959]
- RPS16 (122494063): small subunit ribosomal protein S16e [K02960]
- MRPS17 (122471398): small subunit ribosomal protein S17 [K02961]
- RPS17 (122468214): 40S ribosomal protein S17 [K02962]
- 122493518: 40S ribosomal protein S17-like [K02962]
- MRPS18C (122478706): small subunit ribosomal protein S18 [K02963]
- MRPS18A (122489560): small subunit ribosomal protein S18 [K02963]
- 122467075: small subunit ribosomal protein S18e [K02964]
- RPS18 (122489399): small subunit ribosomal protein S18e [K02964]
- RPS19 (122493963): small subunit ribosomal protein S19e [K02966]
- MRPS2 (122474289): small subunit ribosomal protein S2 [K02967]
- 122487751: 40S ribosomal protein S20-like [K02969]
- 122490489: LOW QUALITY PROTEIN: 40S ribosomal protein S20-like [K02969]
- 122492667: 40S ribosomal protein S20-like [K02969]
- RPS20 (122495425): 40S ribosomal protein S20 [K02969]
- MRPS21 (122481116): small subunit ribosomal protein S21 [K02970]
- RPS21 (122467188): small subunit ribosomal protein S21e [K02971]
- 122468347: small subunit ribosomal protein S21e [K02971]
- 122468138: small subunit ribosomal protein S23e [K02973]
- RPS23 (122490596): small subunit ribosomal protein S23e [K02973]
- RPS26 (122473741): small subunit ribosomal protein S26e [K02976]
- 122481301: small subunit ribosomal protein S26e [K02976]
- 122480265: ubiquitin-small subunit ribosomal protein S27Ae [K02977]
- RPS27A (122496855): ubiquitin-small subunit ribosomal protein S27Ae [K02977]
- RPS27L (122468550): 40S ribosomal protein S27-like isoform X1 [K02978]
- 122475831: 40S ribosomal protein S27-like [K02978]
- RPS28 (122486820): small subunit ribosomal protein S28e [K02979]
- 122478698: 40S ribosomal protein S2-like [K02981]
- 122488178: LOW QUALITY PROTEIN: 40S ribosomal protein S2-like [K02981]
- FAU (122484000): small subunit ribosomal protein S30e [K02983]
- RPS3 (122483329): small subunit ribosomal protein S3e [K02985]
- MRPS5 (122497202): small subunit ribosomal protein S5 [K02988]
- RPS5 (122494669): small subunit ribosomal protein S5e [K02989]
- MRPS6 (122491207): small subunit ribosomal protein S6 [K02990]
- RPS6 (122474867): 40S ribosomal protein S6 [K02991]
- 122480059: 40S ribosomal protein S6-like [K02991]
- MRPS7 (122485894): small subunit ribosomal protein S7 [K02992]
- 122473652: small subunit ribosomal protein S8e [K02995]
- RPS8 (122480409): small subunit ribosomal protein S8e [K02995]
- MRPS9 (122496672): small subunit ribosomal protein S9 [K02996]
- RPS9 (122494741): small subunit ribosomal protein S9e [K02997]
- RPSA (122492133): small subunit ribosomal protein SAe [K02998]
- RACK1 (122485790): guanine nucleotide-binding protein subunit beta-2-like 1 protein [K14753]
- MRPL58 (122485880): peptidyl-tRNA hydrolase ICT1, mitochondrial isoform X1 [K15033; EC 3.1.1.29]
- MRPS18B (122489322): small subunit ribosomal protein S18b, mitochondrial [K16174]
- AURKAIP1 (122479789): aurora kinase A-interacting protein (small subunit ribosomal protein S38) [K16830]
- MRPS22 (122491933): small subunit ribosomal protein S22 [K17401]
- MRPS23 (122485337): small subunit ribosomal protein S23 [K17402]
- MRPS24 (122487618): small subunit ribosomal protein S24 [K17403]
- MRPS25 (122487541): small subunit ribosomal protein S25 [K17404]
- MRPS26 (122496493): small subunit ribosomal protein S26 [K17405]
- MRPS27 (122487701): small subunit ribosomal protein S27 [K17406]
- MRPS28 (122495520): small subunit ribosomal protein S28 [K17407]
- DAP3 (122476174): small subunit ribosomal protein S29 [K17408]
- MRPS30 (122494014): small subunit ribosomal protein S30 [K17409]
- MRPS31 (122481797): small subunit ribosomal protein S31 [K17410]
- MRPS33 (122488407): small subunit ribosomal protein S33 [K17411]
- MRPS34 (122471853): small subunit ribosomal protein S34 [K17412]
- MRPS35 (122472272): small subunit ribosomal protein S35 [K17413]
- 122466925: small subunit ribosomal protein S36 [K17414]
- KGD4 (122485710): small subunit ribosomal protein S36 [K17414]
- MRPL37 (122480537): large subunit ribosomal protein L37 [K17418]
- MRPL38 (122486104): large subunit ribosomal protein L38 [K17419]
- MRPL39 (122491278): large subunit ribosomal protein L39 [K17420]
- MRPL41 (122474571): large subunit ribosomal protein L41 [K17422]
- MRPL42 (122472486): large subunit ribosomal protein L42 [K17423]
- MRPL43 (122493154): large subunit ribosomal protein L43 [K17424]
- MRPL44 (122481839): large subunit ribosomal protein L44 [K17425; EC 3.1.26.-]
- MRPL46 (122468250): large subunit ribosomal protein L46 [K17427]
- MRPL47 (122491703): large subunit ribosomal protein L47 [K17428]
- MRPL48 (122483356): large subunit ribosomal protein L48 [K17429]
- MRPL49 (122483999): large subunit ribosomal protein L49 [K17430]
- MRPL50 (122474313): large subunit ribosomal protein L50 [K17431]
- MRPL51 (122472511): large subunit ribosomal protein L51 [K17432]
- MRPL52 (122468872): large subunit ribosomal protein L52 [K17433]
- MRPL54 (122486701): large subunit ribosomal protein L54 [K17435]
- MRPL55 (122485647): large subunit ribosomal protein L55 [K17436]
- PTCD3 (122497131): pentatricopeptide repeat domain-containing protein 3 (small subunit ribosomal protein S39) [K17659]
- ASQ95_gr02 (26129480): mitochondrial 12S ribosomal RNA [K26191]
- ASQ95_gr01 (26129482): mitochondrial 16S ribosomal RNA [K26192]
